Lysine biosynthesis in Clostridium oryzae DSM 28571
Subsystem of EMBL GEMs Clostridium oryzae DSM 28571, a genome-scale metabolic model of Clostridium oryzae DSM 28571. It holds 3 reactions and 2 genes.
The model file names no subsystems; reactions are grouped by the subsystem or pathway that their identifiers have in BiGG, VMH, KEGG or MetaCyc, so a group may be only a fragment of its pathway.

reaction | equation | compartment | EC | gene rule | PMID
L-2,3,4,5-tetrahydrodipicolinate N2-acetyltransferase | Acetyl-CoA + H2O + 2,3,4,5-Tetrahydrodipicolinate -> CoA + N-Acetyl-L-2-amino-6-oxopimelate | cytosol | 2.3.1.89 | WP_079421563.1 | -
E N-acetyl-L,L-diaminopimelate aminotransferase | L-Glutamate + N-Acetyl-L-2-amino-6-oxopimelate <-> 2-Oxoglutarate + N6-Acetyl-LL-2,6-diaminoheptanedioate | cytosol | 2.6.1.- | WP_079424174.1 | -
N-acetyl-L,L-diaminopimelate deacetylase | H2O + N6-Acetyl-LL-2,6-diaminoheptanedioate <-> LL-2,6-Diaminoheptanedioate + Acetate | cytosol | 3.5.1.47 | - | -